LPS lipid A biosynthesis in Paenibacillus xylanilyticus

Class: Bacterial outer membrane biogenesis. Proteins placed by automatic annotation (unreviewed entries).

Member: glucosamine-1-phosphate N-acetyltransferase (EC 2.3.1.157); UDP-N-acetylglucosamine diphosphorylase (EC 2.7.7.23). Genes: glmU (HP552_05800, A0A7Y6EUV7)
  alpha-D-glucosamine 1-phosphate + acetyl-CoA = N-acetyl-alpha-D-glucosamine 1-phosphate + CoA + H(+) [RHEA:13725]
  N-acetyl-alpha-D-glucosamine 1-phosphate + UTP + H(+) = UDP-N-acetyl-alpha-D-glucosamine + diphosphate [RHEA:13509]
Member: UDP-3-O-(3-hydroxymyristoyl)glucosamine N-acyltransferase (EC 2.3.1.191). Genes: lpxD (HP552_24655, A0A7Y6C1G9)
  a UDP-3-O-[(3R)-3-hydroxyacyl]-alpha-D-glucosamine + a (3R)-hydroxyacyl-[ACP] = a UDP-2-N,3-O-bis[(3R)-3-hydroxyacyl]-alpha-D-glucosamine + holo-[ACP] + H(+) [RHEA:53836]
